Fe-Mo cofactor biosynthesis in Rhodocyclus tenuis

Class: Cofactor biosynthesis. Proteins placed by automatic annotation (unreviewed entries).

Other members. Genes: GGD90_003147 (A0A840G2X7), GGD90_003083 (A0A840G8L9), GGD90_003148 (A0A840GDN3)
